Butanoate metabolism in Heliomicrobium modesticaldum Ice1

Class: Lipid metabolism. Proteins placed by automatic annotation (unreviewed entries).

Member. Genes: HM1_1503 (B0TCP9)
  butanoate + acetyl-CoA = butanoyl-CoA + acetate [RHEA:30071]
